Organism: Mus musculus (translated from human by orthology)
Evidence: text mining, prediction, high-throughput screens or automatic expansion of pathway diagrams; not curated as such by hand

Text-mined or predicted regulation:
Transcription factors without a cited paper, each regulates transcription of [this gene product]: Cebpa [JASPAR, PAZAR, DoRothEA confidence C]; Ets1, Gata3, Hnf4a, Stat1 [PAZAR, DoRothEA confidence D]; Nr2c2 [ReMap, DoRothEA confidence D]

Target: Pmpcb
Identifier: Q9CXT8
Protein name: Mitochondrial-processing peptidase subunit beta